Isopentenyl diphosphate biosynthesis via mevalonate pathway in Dermacentor variabilis

Class: Isoprenoid biosynthesis. Proteins placed by automatic annotation (unreviewed entries).

Other members. Genes: A0A220XM47
